Carotenoid biosynthesis in Gloeocapsopsis dulcis
Subsystem of G._dulcis_SBML_model (Drrachelmoore/Gloeocapsopsis_dulcis-GEM), a genome-scale metabolic model of Gloeocapsopsis dulcis. It holds 5 reactions.
The model file names no subsystems; reactions are grouped by the subsystem or pathway that their identifiers have in BiGG, VMH, KEGG or MetaCyc, so a group may be only a fragment of its pathway.

1. 7,9,7',9'-tetracis-lycopene cis-trans-isomerase (rxn07343_c0), EC 5.2.1.13, 5.2.1.-
   7,9,7',9'-Tetra-cis-lycopene <-> Lycopene  (cytosol)

2. carotenoid beta-end group lyase (decyclizing) (rxn03646_c0), EC 5.5.1.19
   Lycopene <-> gamma-Carotene  (cytosol)

3. 4,4'-diapophytoene:FAD oxidoreductase (rxn16594_c0), EC 1.3.8.2
   FAD + 4,4'-Diaponeurosporene <-> FADH2 + (4E,6E,8E,10E,12E,14E,16E,18E,20E)-2,6,10,15,19,23-hexamethyltetracosa-2,4,6,8,10,12,14,16,18,20,22-undecaene  (cytosol)

4. Geranylgeranyl-diphosphate:geranylgeranyl-diphosphate geranylgeranyltransferase (rxn01489_c0), EC 2.5.1.32, 2.5.1.99
   2 Geranylgeranyl diphosphate -> H+ + PPi + Prephytoene diphosphate  (cytosol)

5. prephytoene diphosphate:geranylgeranyl-diphosphate geranylgeranyltransferase (rxn02945_c0), EC 2.5.1.32
   Prephytoene diphosphate -> H+ + 15-cis-Phytoene + PPi  (cytosol)